Fatty acid biosynthesis in Gemmatirosa kalamazoonensis

Class: Lipid metabolism. Proteins placed by automatic annotation (unreviewed entries).

Member: beta-ketoacyl-[acyl-carrier-protein] synthase III (EC 2.3.1.180). Genes: fabH (J421_3272, W0RI94)
  malonyl-[ACP] + acetyl-CoA + H(+) = 3-oxobutanoyl-[ACP] + CO2 + CoA [RHEA:12080]
Member: 3-oxoacyl-[acyl-carrier-protein] reductase (EC 1.1.1.100). Genes: J421_3270 (W0RK48)
  a (3R)-hydroxyacyl-[ACP] + NADP(+) = a 3-oxoacyl-[ACP] + NADPH + H(+) [RHEA:17397]
Member: beta-ketoacyl-[acyl-carrier-protein] synthase I (EC 2.3.1.41); beta-ketoacyl-[acyl-carrier-protein] synthase II (EC 2.3.1.179). Genes: J421_3268 (W0RKG2), J421_4185 (W0RMN6)
  a fatty acyl-[ACP] + malonyl-[ACP] + H(+) = a 3-oxoacyl-[ACP] + holo-[ACP] + CO2 [RHEA:22836]
  (9Z)-hexadecenoyl-[ACP] + malonyl-[ACP] + H(+) = 3-oxo-(11Z)-octadecenoyl-[ACP] + holo-[ACP] + CO2 [RHEA:55040]
Other members. Genes: acpP (J421_3269, W0RJ64), J421_3534 (W0RJW2)
